Organism: Pan troglodytes

Ligands in cell-cell communication lists:
1. BMP15: listed by ConnectomeDB2025; inferred from the human pair; PMID 12419820
2. BMP2: listed by ConnectomeDB2025; inferred from the human pair; PMID 28977600
3. BMP4: listed by ConnectomeDB2025; inferred from the human pair; PMID 21102460
4. BMP6: listed by ConnectomeDB2025; inferred from the human pair; PMID 10504300
5. BMP7: listed by ConnectomeDB2025; inferred from the human pair; PMID 11282024, 8006002, 9748228, 32897189, 33827919
6. GDF10: listed by ConnectomeDB2025; inferred from the human pair; PMID 22155034
7. GDF2: listed by ConnectomeDB2025; inferred from the human pair; PMID 17311849, 19996292
8. INHBA: listed by ConnectomeDB2025; inferred from the human pair; PMID 32515349
9. INHBB: listed by ConnectomeDB2025; inferred from the human pair; PMID 32515349
10. INHBE: listed by ConnectomeDB2025; inferred from the human pair; PMID 8006002
11. TGFB1: listed by ConnectomeDB2025; inferred from the human pair; PMID 29376829
12. TGFB2: listed by ConnectomeDB2025; inferred from the human pair; PMID 21102460
13. TGFB3: listed by ConnectomeDB2025; inferred from the human pair; PMID 29376829

Receptor: ACVR1